# Starch and sucrose metabolism - Tenacibaculum singaporense
KEGG pathway tsig00500
Organism: Tenacibaculum singaporense (Prokaryotes > Bacteria > Bacteroidota > Tenacibaculum)
The steps and any description are KEGG's general ones. This genome's genes are matched to them by orthology.
Class: Metabolism > Carbohydrate metabolism

[Reactions]
ADP-glucose => Amylose. ADP-glucose + Amylose <=> ADP + Amylose (R02421, EC 2.4.1.21). Catalysed by starch synthase: D6T69_03640.
D-Glucose 1-phosphate <=> D-Glucose 6-phosphate (R08639, EC 5.4.2.2). Catalysed by phosphoglucomutase: D6T69_09430.
D-Glucose 6-phosphate <=> D-Fructose 6-phosphate (R00771, EC 5.3.1.9). Catalysed by glucose-6-phosphate isomerase: D6T69_01780.
